Organism: Rhizophagus irregularis DAOM 181602=DAOM 197198. Proteins placed by automatic annotation (unreviewed entries).

Sub-pathway: UMP from uridine
Step 1 of 1: uridine/cytidine kinase (EC 2.7.1.48). Genes: GLOIN_2v1724378 (U9SMZ0)
  cytidine + ATP = CMP + ADP + H(+) [RHEA:24674]
  uridine + ATP = UMP + ADP + H(+) [RHEA:16825]

Not placed at a step:
Other members. Genes: GLOIN_2v1478292 (U9T2Y9)

Pathway: UMP biosynthesis via salvage pathway (pyrimidine metabolism) in Rhizophagus irregularis DAOM 181602=DAOM 197198.
